Unassigned in Pseudomonas fluorescens UK4
Subsystem of AGORA2 Pseudomonas fluorescens UK4, a genome-scale metabolic model of Pseudomonas fluorescens UK4, version 2.01. It holds 5 reactions and 6 genes.
Reactions are grouped by the subsystem they have in other AGORA2 strains.

reaction | equation | compartment | EC | gene rule | PMID
r0318i: Propanoate:CoA ligase (AMP-forming) irreversible | ATP + H+ + Propionate -> Propinol adenylate + Diphosphate | cytoplasm | - | Pseudomonas_fluorescens_UK4__.RAST.CDS.4455 or Pseudomonas_fluorescens_UK4__.RAST.CDS.1988 | -
r0220: Propinol Adenylate:Coa Ligase (AMP-Forming) Ec:6.2.1.17 Ec:6.2.1.1 | Propinol adenylate + CoA <-> AMP + H+ + Propanoyl-CoA | cytoplasm | 6.2.1.17 | Pseudomonas_fluorescens_UK4__.RAST.CDS.1988 or Pseudomonas_fluorescens_UK4__.RAST.CDS.4455 | -
r0339: ATP:(R)-Glycerate 3-Phosphotransferase Ec:2.7.1.31 | ATP + D-glycerate -> 3-Phospho-D-glycerate + ADP + H+ | cytoplasm | 2.7.1.31 | Pseudomonas_fluorescens_UK4__.RAST.CDS.5218 or Pseudomonas_fluorescens_UK4__.RAST.CDS.489 | -
r0422: Isocitrate:NADP+ Oxidoreductase (Decarboxylating) Ec:1.1.1.42 | Isocitrate + NADP+ <-> oxalatosuccinate(3-) + H+ + NADPH | cytoplasm | 1.1.1.42 | Pseudomonas_fluorescens_UK4__.RAST.CDS.1149 or Pseudomonas_fluorescens_UK4__.RAST.CDS.1147 | -
r0082: Oxalosuccinate:NADP+ Oxidoreductase (Decarboxylating) Ec:1.1.1.42 | oxalatosuccinate(3-) + H+ -> 2-Oxoglutarate + CO2 | cytoplasm | 1.1.1.42 | Pseudomonas_fluorescens_UK4__.RAST.CDS.1149 or Pseudomonas_fluorescens_UK4__.RAST.CDS.1147 | -